Organism: Homo sapiens
Evidence: text mining, prediction, high-throughput screens or automatic expansion of pathway diagrams; not curated as such by hand

Text-mined or predicted regulation:
Transcription factors without a cited paper, each regulates transcription of [this gene product]: BACH2, HNF1B, MEF2B, OTX2, PPARG, PROX1 [ReMap, DoRothEA confidence D]; CEBPA, CTCF, EGR1, GATA2, STAT1, TAL1 [PAZAR, DoRothEA confidence D]; FOXA1, HNF4A [ARACNe-GTEx, PAZAR, DoRothEA confidence D]

Target: RASSF6
Identifier: Q6ZTQ3
Protein name: Ras association domain-containing protein 6